Organism: Methylobacterium mesophilicum SR1.6/6. Proteins placed by automatic annotation (unreviewed entries).

Sub-pathway: (S)-allantoin from urate
Step 1 of 3: factor independent urate hydroxylase (EC 1.7.3.3). Genes: pucL (MMSR116_07040, A0A6B9FI78)
  urate + O2 + H2O = 5-hydroxyisourate + H2O2 [RHEA:21368]
Step 3 of 3: 2-oxo-4-hydroxy-4-carboxy-5-ureidoimidazoline decarboxylase (EC 4.1.1.97). Genes: uraD (MMSR116_06935, A0A6B9FFM6), uraD (MMSR116_17090, A0A6B9FNV6)
  5-hydroxy-2-oxo-4-ureido-2,5-dihydro-1H-imidazole-5-carboxylate + H(+) = (S)-allantoin + CO2 [RHEA:26301]

Pathway: urate degradation (purine metabolism) in Methylobacterium mesophilicum SR1.6/6.
